Chlorella Ohadii GEM (fayazsoleymani/c_ohadii_GEM): myristate biosynthesis (mitochondria)
Organism: Chlorella ohadii
18 reactions and 6 genes.

reaction | equation | compartment | EC | gene rule | PMID
(3R)-3-hydroxybutanoyl-[acyl-carrier protein] dehydratase;(3R)-3-hydroxybutanoyl-[acp] dehydratase;(R)-3-hydroxybutanoyl-[acyl-carrier protein] hydro-lyase | Beta-3-hydroxybutyryl-ACPs -> Crotonyl-ACPs + H2O | chloroplast | 4.2.1.59 | KAI7835759.1 | -
(2E)-but-2-enoyl-[acp] reductase | NADPH + H+ + Crotonyl-ACPs -> Butanoyl-ACPs + NADP+ | cytoplasm | 1.3.1.104, 1.3.1.10, 1.3.1.39 | KAI7836141.1 or KAI7836759.1 or KAI7836957.1 | -
(2E)-dec-2-enoyl-[acp] reductase | NADPH + H+ + Trans-D2-decenoyl-ACPs -> Decanoyl-ACPs + NADP+ | cytoplasm | 1.3.1.104, 1.3.1.10, 1.3.1.39 | KAI7836141.1 or KAI7836759.1 or KAI7836957.1 | -
(2E)-oct-2-enoyl-[acp] reductase | NADPH + H+ + 2-Octenoyl-ACPs -> NADP+ + Octanoyl-ACPs | cytoplasm | 1.3.1.104, 1.3.1.10, 1.3.1.39 | KAI7836141.1 or KAI7836759.1 or KAI7836957.1 | -
(2E)-hex-2-enoyl-[acp] reductase | NADPH + H+ + Hex-2-enoyl-ACPs -> Hexanoyl-ACPs + NADP+ | cytoplasm | 1.3.1.104, 1.3.1.10, 1.3.1.39 | KAI7836141.1 or KAI7836759.1 or KAI7836957.1 | -
(2E)-dodec-2-enoyl-[acp] reductase | NADPH + H+ + Dodec-2-enoyl-ACPs -> Dodecanoyl-ACPs + NADP+ | cytoplasm | 1.3.1.104, 1.3.1.10, 1.3.1.39 | KAI7836141.1 or KAI7836759.1 or KAI7836957.1 | -
(2E)-tetradec-2-enoyl-[acp] reductase | NADPH + H+ + Tetradec-2-enoyl-ACPs -> NADP+ + Myristoyl-ACPs | cytoplasm | 1.3.1.104, 1.3.1.10, 1.3.1.39 | KAI7836141.1 or KAI7836759.1 or KAI7836957.1 | -
acetoacetyl-[acp] reductase;acetoacyl-[acp] reductase;acetoacetyl-[acyl-carrier-protein]:NADPH+ oxidoreductase;acetoacetyl-[acyl-carrier protein] reductase | Acetoacetyl-ACPs + H+ + NADPH -> NADP+ + Beta-3-hydroxybutyryl-ACPs | mitochondrion | 1.1.1.100 | KAI7836863.1 or KAI7842249.1 | -
(R)-3-hydroxydodecanoyl-[acp] reductase;(R)-3-hydroxydodecanoyl-[acyl-carrier-protein]:NADP+ oxidoreductase;3-oxododecanoyl-[acyl-carrier protein] reductase_chloroplast | H+ + NADPH + 3-oxo-dodecanoyl-ACPs -> NADP+ + R-3-hydroxydodecanoyl-ACPs | chloroplast | 1.1.1.100 | KAI7836863.1 or KAI7842249.1 | -
(R)-3-hydroxydodecanoyl-[acp] dehydratase;(3R)-3-hydroxydodecanoyl-[acyl-carrier protein] dehydratase;(3R)-3-hydroxydodecanoyl dehydratase;(3R)-3-hydroxydodecanoyl-[acp] dehydratase;(R)3-hydroxydodecanoyl-[acp]-[acyl-carrier protein]hydro-lyase (trans-dodeca-2-enoyl-[acyl-carrier-protein]-forming) | R-3-hydroxydodecanoyl-ACPs -> Dodec-2-enoyl-ACPs + H2O | chloroplast | 4.2.1.59 | KAI7835759.1 | -
3-oxodecanoyl-[acyl-carrier protein] reductase;(R)-3-hydroxydecanoyl-[acp] reductase;(R)-3-hydroxydecanoyl-[acyl-carrier-protein]:NADP+ oxidoreductase_chloroplast | H+ + NADPH + 3-oxo-decanoyl-ACPs -> NADP+ + Beta-hydroxydecanoyl-ACPs | chloroplast | 1.1.1.100 | KAI7836863.1 or KAI7842249.1 | -
(R)-3-hydroxydecanoyl-[acp] dehydratase;(3R)-3-hydroxydecanoyl-[acyl-carrier protein] dehydratase;3-hydroxydecanoyl-[acp] dehydrase;(3R)-3-hydroxydecanoyl-[acp] dehydratase;(R)3-hydroxydecenoyl-[acp]-[acyl-carrier protein]hydro-lyase (trans-Delta2-decenoyl-[acyl-carrier-protein]-forming) | Beta-hydroxydecanoyl-ACPs -> Trans-D2-decenoyl-ACPs + H2O | chloroplast | 4.2.1.59 | KAI7835759.1 | -
(R)-3-hydroxyoctanoyl-[acp] reductase;(R)-3-hydroxyoctanoyl-[acyl-carrier-protein]:NADP+ oxidoreductase;3-oxooctanoyl-[acyl-carrier protein] reductase_chloroplast | H+ + NADPH + 3-Oxo-octanoyl-ACPs -> NADP+ + 3-Hydroxy-octanoyl-ACPs | chloroplast | 1.1.1.100 | KAI7836863.1 or KAI7842249.1 | -
(3R)-3-hydroxyoctanoyl-[acyl-carrier protein] dehydratase;(3R)-3-hydroxyoctanoyl-[acp] dehydratase;(R)3-hydroxyoctanoyl-[acp]-[acyl-carrier protein]hydro-lyase (trans-oct-2-enoyl-[acyl-carrier-protein]-forming) | 3-Hydroxy-octanoyl-ACPs -> 2-Octenoyl-ACPs + H2O | chloroplast | 4.2.1.59 | KAI7835759.1 | -
(R)-3-hydroxymyristoyl-[acp] reductase;(R)-3-hydroxymyristoyl-[acyl-carrier-protein]:NADP+ oxidoreductase;3-oxotetradecanoyl-[acyl-carrier protein] reductase_chloroplast | H+ + NADPH + 3-oxo-myristoyl-ACPs -> NADP+ + R-3-hydroxymyristoyl-ACPs | chloroplast | 1.1.1.100 | KAI7836863.1 or KAI7842249.1 | -
(R)3-hydroxymyristoyl-[acp]-[acyl-carrier protein]hydro-lyase (trans-tetradeca-2-enoyl-[acyl-carrier-protein]-forming);(3R)-3-hydroxytetradecanoyl-[acp] dehydratase;(R)-3-hydroxymyristoyl-[acp] dehydratase;(3R)-3-hydroxymyristoyl-[acyl-carrier protein] dehydratase | R-3-hydroxymyristoyl-ACPs -> Tetradec-2-enoyl-ACPs + H2O | chloroplast | 4.2.1.59 | KAI7835759.1 | -
3-oxotehexanoyl-[acyl-carrier protein] reductase;(R)-3-hydroxyhexanoyl-[acp] reductase;(R)-3-hydroxyhexanoyl-[acyl-carrier-protein]:NADP+ oxidoreductase_chloroplast | 3-oxo-hexanoyl-ACPs + H+ + NADPH -> R-3-hydroxyhexanoyl-ACPs + NADP+ | chloroplast | 1.1.1.100 | KAI7836863.1 or KAI7842249.1 | -
(3R)-3-hydroxyhexanoyl-[acp] dehydratase;(R)3-hydroxyhexanoyl-[acp]-[acyl-carrier protein]hydro-lyase (trans-hex-2-enoyl-[acyl-carrier-protein]-forming);(3R)-3-hydroxyhexanoyl-[acyl-carrier protein] dehydratase;(R)-3-hydroxyhexanoyl-[acp] dehydratase | R-3-hydroxyhexanoyl-ACPs -> Hex-2-enoyl-ACPs + H2O | chloroplast | 4.2.1.59 | KAI7835759.1 | -